Adenosylcobalamin biosynthesis in Marinomonas aquimarina

Class: Cofactor biosynthesis. Proteins placed by automatic annotation (unreviewed entries).

Sub-pathway: cob(II)yrinate a,c-diamide from sirohydrochlorin (anaerobic route)
Step 6 of 10: cobalt-precorrin-5B (C(1))-methyltransferase (EC 2.1.1.195). Genes: cbiD (MAQ5080_01207, A0A1A8TAM1)
  Co-precorrin-5B + S-adenosyl-L-methionine = Co-precorrin-6A + S-adenosyl-L-homocysteine [RHEA:26285]

Sub-pathway: adenosylcobalamin from cob(II)yrinate a,c-diamide
Step 2 of 7: corrinoid adenosyltransferase (EC 2.5.1.17). Genes: btuR_1 (MAQ5080_00586, A0A1A8T3E5)
  2 cob(II)yrinate a,c diamide + reduced [electron-transfer flavoprotein] + 2 ATP = 2 adenosylcob(III)yrinate a,c-diamide + 2 triphosphate + oxidized [electron-transfer flavoprotein] + 3 H(+) [RHEA:11528]
  2 cob(II)alamin + reduced [electron-transfer flavoprotein] + 2 ATP = 2 adenosylcob(III)alamin + 2 triphosphate + oxidized [electron-transfer flavoprotein] + 3 H(+) [RHEA:28671]
Step 2 of 7: corrinoid adenosyltransferase (EC 2.5.1.17). Genes: btuR_2 (MAQ5080_01921, A0A1A8TDP0)
  2 cob(II)alamin + reduced [electron-transfer flavoprotein] + 2 ATP = 2 adenosylcob(III)alamin + 2 triphosphate + oxidized [electron-transfer flavoprotein] + 3 H(+) [RHEA:28671]
  2 cob(II)yrinate a,c diamide + reduced [electron-transfer flavoprotein] + 2 ATP = 2 adenosylcob(III)yrinate a,c-diamide + 2 triphosphate + oxidized [electron-transfer flavoprotein] + 3 H(+) [RHEA:11528]
Step 5 of 7: adenosylcobinamide-phosphate guanylyltransferase (EC 2.7.7.62); adenosylcobinamide kinase (EC 2.7.1.156). Genes: cobP (MAQ5080_00334, A0A1A8T180)
  adenosylcob(III)inamide phosphate + GTP + H(+) = adenosylcob(III)inamide-GDP + diphosphate [RHEA:22712]
  adenosylcob(III)inamide + ATP = adenosylcob(III)inamide phosphate + ADP + H(+) [RHEA:15769]
  adenosylcob(III)inamide + GTP = adenosylcob(III)inamide phosphate + GDP + H(+) [RHEA:15765]
Step 7 of 7: adenosylcobinamide-GDP ribazoletransferase (EC 2.7.8.26). Genes: cobS_1 (MAQ5080_00589, A0A1A8T5Y0)
  alpha-ribazole + adenosylcob(III)inamide-GDP = adenosylcob(III)alamin + GMP + H(+) [RHEA:16049]
  alpha-ribazole 5'-phosphate + adenosylcob(III)inamide-GDP = adenosylcob(III)alamin 5'-phosphate + GMP + H(+) [RHEA:23560]

Not placed at a step:
Member: tRNA (guanine(46)-N(7))-methyltransferase (EC 2.1.1.33). Genes: cobL (MAQ5080_01204, A0A1A8TB26)
  guanosine(46) in tRNA + S-adenosyl-L-methionine = N(7)-methylguanosine(46) in tRNA + S-adenosyl-L-homocysteine [RHEA:42708]
Other members. Genes: cbiB (MAQ5080_00336, A0A1A8T1Y8), cobQ (MAQ5080_00337, A0A1A8T3P7), cobM (MAQ5080_00704, A0A1A8T5Y8), cobJ (MAQ5080_00705, A0A1A8T7A5), cobI (MAQ5080_01203, A0A1A8T8P2), cobH (MAQ5080_01205, A0A1A8T8P7), cobK (MAQ5080_01206, A0A1A8TB32)
